Organism: Burkholderia lata. Proteins placed by automatic annotation (unreviewed entries).

Sub-pathway: chorismate from D-erythrose 4-phosphate and phosphoenolpyruvate
Step 1 of 7: 3-deoxy-7-phosphoheptulonate synthase (EC 2.5.1.54). Genes: Bcep18194_B0086 (Q39BF8), Bcep18194_A3826 (Q39JD9)
  D-erythrose 4-phosphate + phosphoenolpyruvate + H2O = 7-phospho-2-dehydro-3-deoxy-D-arabino-heptonate + phosphate [RHEA:14717]
Step 3 of 7: 3-dehydroquinate dehydratase (EC 4.2.1.10). Genes: aroQ (Bcep18194_B0344, Q39AQ1), aroQ (Bcep18194_A3689, Q39JS6)
  3-dehydroquinate = 3-dehydroshikimate + H2O [RHEA:21096]
Step 4 of 7: shikimate dehydrogenase (NADP(+)) (EC 1.1.1.25). Genes: aroE (Bcep18194_B0345, Q39AQ0), aroE (Bcep18194_A3695, Q39JS0)
  shikimate + NADP(+) = 3-dehydroshikimate + NADPH + H(+) [RHEA:17737]

Pathway: chorismate biosynthesis (metabolic intermediate biosynthesis) in Burkholderia lata.
